Nitrogen metabolism - Corynebacterium stationis
KEGG pathway csta00910
Organism: Corynebacterium stationis (Prokaryotes > Bacteria > Actinomycetota > Corynebacterium)
Genes are placed on KEGG's reference pathway by orthology. The organism may not use every step.
Class: Metabolism > Energy metabolism

## Denitrification, nitrate => nitrogen (module M00529, partly present)
1) Nitrate <=> Nitrite. Nitrite + Acceptor + H2O <=> Nitrate + Reduced acceptor (R00798, EC 1.7.99.-). Catalysed by nitrate reductase / nitrite oxidoreductase, alpha subunit: CSTAT_07980; nitrate reductase / nitrite oxidoreductase, beta subunit: narY (CSTAT_07985); nitrate reductase gamma subunit: CSTAT_07995.
2) Nitrite => Nitric oxide. Nitric oxide + H2O + Ferricytochrome c <=> Nitrite + Ferrocytochrome c + H+ (R00783, EC 1.7.2.1). Catalysed by nitrite reductase (NO-forming): CSTAT_08000. Alternatively: Nitric oxide + H2O + Oxidized azurin <=> Nitrite + Reduced azurin + H+ (R00785, EC 1.7.2.1). Catalysed by nitrite reductase (NO-forming): CSTAT_08000.
3) Nitric oxide => Nitrous oxide. Reaction R00294. No gene is listed for this step.
4) Nitrous oxide => Nitrogen. Reaction R02804. No gene is listed for this step.

## Further reactions
Nitrate => Nitrite. Nitrate + Hydroquinone <=> Nitrite + Quinone + H2O (R09497, EC 1.7.5.1). Catalysed by nitrate reductase / nitrite oxidoreductase, alpha subunit: CSTAT_07980; nitrate reductase / nitrite oxidoreductase, beta subunit: narY; nitrate reductase gamma subunit: CSTAT_07995.
Ammonia => L-Glutamine. ATP + L-Glutamate + Ammonia <=> ADP + Orthophosphate + L-Glutamine (R00253, EC 6.3.1.2). Catalysed by glutamine synthetase: CSTAT_04245, CSTAT_04280, CSTAT_04520, CSTAT_04580.
L-Glutamate <=> Ammonia. L-Glutamate + NADP+ + H2O <=> 2-Oxoglutarate + Ammonia + NADPH + H+ (R00248, EC 1.4.1.13, 1.4.1.4). Catalysed by glutamate dehydrogenase (NADP+): CSTAT_05125; glutamate synthase (NADPH) small chain: gltD (CSTAT_04235).
L-Glutamine => L-Glutamate. 2 L-Glutamate + NADP+ <=> L-Glutamine + 2-Oxoglutarate + NADPH + H+ (R00114, EC 1.4.1.13). Catalysed by glutamate synthase (NADPH) small chain: gltD.
CO2 => HCO3-. HCO3- + H+ <=> CO2 + H2O (R10092, EC 4.2.1.1). Catalysed by carbonic anhydrase: CSTAT_11375.
2-Nitropropane => Nitrite. Ethylnitronate + Oxygen + Reduced FMN <=> Acetaldehyde + Nitrite + FMN + H2O (R00025, EC 1.13.12.16). Catalysed by nitronate monooxygenase: CSTAT_09035.

## Other genes on the map
CSTAT_07975: MFS transporter [K02575]
CSTAT_01010: nitrate ABC transporter substrate-binding protein [K15576]
CSTAT_01015: nitrate ABC transporter permease [K15577]
CSTAT_01020: taurine ABC transporter [K15578; EC 7.3.2.4]
